# Predicted complex COX6A1-COX7A2L-CYTB-PTGES2 and others
Organism: Homo sapiens
Complex Portal accession: CPX-13705

Components:
1. COX7A2L (Cytochrome c oxidase subunit 7A2-like, mitochondrial, UniProt O14548)
2. UQCRQ (Cytochrome b-c1 complex subunit 8, UniProt O14949)
3. CYTB (Cytochrome b, UniProt P00156)
4. COX6A1 (Cytochrome c oxidase subunit 6A1, mitochondrial, UniProt P12074)
5. UQCRB (Cytochrome b-c1 complex subunit 7, UniProt P14927)
6. UQCRC2 (Cytochrome b-c1 complex subunit 2, mitochondrial, UniProt P22695)
7. UQCRC1 (Cytochrome b-c1 complex subunit 1, mitochondrial, UniProt P31930)
8. PTGES2 (Prostaglandin E synthase 2, UniProt Q9H7Z7)
9. UQCR10 (Cytochrome b-c1 complex subunit 9, UniProt Q9UDW1)

hu.MAP: huMAP3_08546.1
Evidence: machine learning method evidence used in automatic assertion (ECO:0008004)